Clusters of the STRING functional association network
Organism: Streptomyces canus

Branched-chain-amino-acid aminotransferase-like, N-terminal, and Valine catabolic process: KUN66496.1, KUN64587.1, KUN64590.1, KUN61375.1, KUN57496.1
Mixed, incl. Bacterial extracellular solute-binding protein, and ABC-type maltose transporter activity: KUN74640.1, KUN74653.1, KUN74654.1, KUN74655.1, KUN74656.1
Mixed, incl. L-threonine 3-dehydrogenase activity, and TerD domain: KUN71149.1, KUN71150.1, KUN71151.1, KUN71152.1, KUN71153.1
Mostly uncharacterized, incl. Mechanosensitive ion channel MscS, C-terminal, and Solute-binding protein family 3, conserved site: KUN74527.1, KUN72792.1, KUN72793.1, KUN72794.1, KUN72795.1, KUN72796.1, KUN72955.1, KUN72797.1, KUN72799.1, KUN72800.1, KUN72801.1, KUN72802.1, KUN72803.1, KUN72804.1, KUN72806.1, KUN72807.1
Mixed, incl. Solute-binding protein family 3, conserved site, and Protein kinase G, tetratricopeptide repeat containing domain: KUN72792.1, KUN72793.1, KUN72794.1, KUN72795.1, KUN72796.1, KUN72955.1, KUN72797.1
Mixed, incl. Family 4 glycosyl hydrolase, and ATPase, BadF/BadG/BcrA/BcrD type: KUN72799.1, KUN72800.1, KUN72801.1, KUN72802.1, KUN72803.1
Mixed, incl. ABC-2 transporter-like, and Biotin synthase activity: KUN68903.1, KUN68904.1, KUN68905.1, KUN68906.1, KUN68907.1, KUN68908.1, KUN68909.1, KUN68910.1, KUN68911.1, KUN68912.1, KUN68914.1, KUN68915.1, KUN68916.1, KUN59784.1, KUN59815.1, KUN59785.1, KUN59786.1, KUN54007.1
Mixed, incl. ABC-2 transporter-like, and N-terminal protein amino acid acetylation: KUN68908.1, KUN68909.1, KUN68910.1, KUN68911.1, KUN68912.1, KUN68914.1, KUN68915.1, KUN68916.1, KUN59784.1, KUN59815.1, KUN59785.1, KUN59786.1, KUN54007.1
Mixed, incl. ABC-2 transporter-like, and Bacterial extracellular solute-binding protein: KUN68910.1, KUN68911.1, KUN68912.1, KUN68914.1, KUN68915.1, KUN68916.1
ABC-2 transporter-like, and N-terminal protein amino acid acetylation: KUN59784.1, KUN59815.1, KUN59785.1, KUN59786.1, KUN54007.1
Mixed, incl. Biotin synthase activity, and D-arabinono-1,4-lactone oxidase: KUN68903.1, KUN68904.1, KUN68905.1, KUN68906.1, KUN68907.1
Mixed, incl. FAD-linked oxidase, C-terminal, and Catalase core domain: KUN74724.1, KUN69782.1, KUN68887.1, KUN69158.1, KUN69160.1, KUN63699.1, KUN61244.1, KUN60337.1, KUN59675.1, KUN57206.1
Mixed, incl. Glycosyl hydrolase, five-bladed beta-propellor domain superfamily, and Pectin lyase fold: KUN74474.1, KUN74542.1, KUN74544.1, KUN74545.1, KUN74913.1, KUN73136.1, KUN72554.1, KUN72323.1, KUN72324.1, KUN72480.1, KUN71167.1, KUN71168.1, KUN71169.1, KUN71170.1, KUN71171.1, KUN71173.1, KUN71174.1, KUN71175.1, KUN71323.1, KUN71177.1, KUN71179.1, KUN71180.1, KUN69960.1, KUN68927.1, KUN68928.1, KUN67858.1, KUN67859.1, KUN67880.1, KUN67191.1, KUN67345.1, KUN66456.1, KUN65038.1, KUN65156.1, KUN61724.1, KUN61725.1, KUN61727.1, KUN61210.1, KUN61211.1, KUN61213.1, AQJ46_39910, KUN59415.1, KUN59423.1, KUN59424.1, KUN59476.1, KUN59425.1, KUN59477.1, KUN59426.1, KUN59427.1, KUN59196.1, KUN59220.1, KUN59133.1, KUN58957.1, KUN58151.1, KUN58175.1, KUN57855.1, KUN57388.1, KUN57391.1, KUN53990.1, KUN53276.1
Pectin lyase fold, and Xylan metabolic process: KUN74542.1, KUN74544.1, KUN74545.1, KUN71167.1, KUN71168.1, KUN71169.1, KUN71170.1, KUN71171.1, KUN71173.1, KUN71174.1, KUN71175.1, KUN71323.1, KUN71177.1, KUN71180.1, KUN69960.1, KUN67858.1, KUN67859.1, KUN67345.1, KUN65038.1, KUN65156.1, KUN61724.1, KUN61725.1, KUN61727.1, KUN61210.1, KUN61211.1, KUN61213.1, AQJ46_39910, KUN59423.1, KUN59476.1, KUN59425.1, KUN59477.1, KUN59133.1, KUN57855.1
Pectin lyase fold, and Rhamnogalacturonan acetylesterase RhgT-like: KUN74542.1, KUN74544.1, KUN74545.1, KUN71167.1, KUN71173.1, KUN71174.1, KUN71175.1, KUN71323.1, KUN71177.1, KUN71180.1, KUN69960.1, KUN67858.1, KUN67859.1, KUN67345.1, KUN65038.1, KUN65156.1, KUN61724.1, KUN61725.1, KUN61727.1, KUN61213.1, AQJ46_39910, KUN59423.1, KUN59476.1, KUN59425.1, KUN59477.1, KUN59133.1
Pectin lyase fold, and Glycosyl hydrolase family 62: KUN74542.1, KUN74544.1, KUN74545.1, KUN71167.1, KUN71173.1, KUN71174.1, KUN71175.1, KUN71323.1, KUN71177.1, KUN71180.1, KUN69960.1, KUN67858.1, KUN67859.1, KUN67345.1, KUN65038.1, KUN65156.1, KUN61727.1, KUN59423.1, KUN59476.1, KUN59477.1, KUN59133.1
FAD-linked oxidase, C-terminal, and Catalase core domain: KUN74724.1, KUN68887.1, KUN63699.1, KUN60337.1, KUN59675.1
Mixed, incl. Amb_all, and Pectate lyase: KUN71167.1, KUN71173.1, KUN71174.1, KUN71175.1, KUN71323.1, KUN71177.1, KUN69960.1, KUN67858.1, KUN67859.1, KUN65038.1, KUN65156.1, KUN61727.1
Amb_all, and Pectate lyase: KUN69960.1, KUN67858.1, KUN67859.1, KUN65038.1, KUN65156.1
Glycosyl hydrolase family 62 , and Beta-xylosidase, C-terminal Concanavalin A-like domain: KUN74542.1, KUN74544.1, KUN74545.1, KUN71180.1, KUN67345.1
Glycoside hydrolase, family 43, and Alpha-L-arabinofuranosidase C-terminus: KUN74474.1, KUN74913.1, KUN73136.1, KUN72554.1, KUN72323.1, KUN72324.1, KUN72480.1, KUN71179.1, KUN68927.1, KUN68928.1, KUN67880.1, KUN67191.1, KUN66456.1, KUN59424.1, KUN59426.1, KUN59427.1, KUN59220.1, KUN58151.1, KUN58175.1, KUN57388.1, KUN57391.1, KUN53990.1
Glycoside hydrolase, family 43, and Glycosyl hydrolase family 53: KUN74474.1, KUN73136.1, KUN72323.1, KUN72324.1, KUN72480.1, KUN67191.1, KUN59424.1, KUN59426.1, KUN59427.1, KUN59220.1, KUN58151.1, KUN58175.1, KUN57391.1
Mixed, incl. Glycoside hydrolase, family 43, endo-1, 5-alpha-L-arabinosidase, and Beta-xylosidase, C-terminal Concanavalin A-like domain: KUN72323.1, KUN72324.1, KUN67191.1, KUN59220.1, KUN57391.1
Mixed, incl. FAD-linked oxidase, C-terminal, and DDE transposase sub-family: KUN69782.1, KUN69158.1, KUN69160.1, KUN61244.1, KUN57206.1
Alpha-L-arabinofuranosidase C-terminus, and Glycosyl hydrolase, five-bladed beta-propellor domain superfamily: KUN74913.1, KUN72554.1, KUN68927.1, KUN68928.1, KUN66456.1, KUN57388.1
Rhamnogalacturonan acetylesterase RhgT-like, and Glycosyl hydrolases family 43: KUN68925.1, KUN66505.1, KUN61664.1, KUN61695.1, KUN57386.1
Glycoside hydrolase, family 5, and Cellulose degradation: KUN74475.1, KUN74731.1, KUN73933.1, KUN72549.1, KUN69788.1, KUN67301.1, KUN67377.1, KUN66053.1, KUN61209.1, KUN61424.1, KUN60315.1, KUN60023.1, KUN59422.1, KUN59428.1, KUN59234.1, KUN59169.1, KUN58615.1, KUN58237.1, KUN58165.1
Cellulose degradation, and Glycoside hydrolase, family 5: KUN74475.1, KUN74731.1, KUN73933.1, KUN69788.1, KUN66053.1, KUN61209.1, KUN61424.1, KUN60023.1, KUN59422.1, KUN58615.1, KUN58165.1
Cellulose degradation: KUN74731.1, KUN66053.1, KUN61209.1, KUN61424.1, KUN60023.1, KUN59422.1
Mixed, incl. Glycoside hydrolase, family 59, and Protein of unknown function DUF1349: KUN74446.1, KUN72512.1, KUN72518.1, KUN60893.1, KUN59473.1, KUN58956.1
Mixed, incl. Outer membrane, and Necrosis inducing protein: KUN74855.1, KUN74572.1, KUN74600.1, KUN74624.1, KUN72664.1, KUN72322.1, KUN72423.1, KUN71181.1, KUN68926.1, KUN69022.1, KUN69338.1, KUN65051.1, KUN65052.1, KUN62043.1, KUN61529.1, AQJ46_38095, KUN59781.1, KUN58580.1, KUN57968.1, KUN57998.1, KUN58054.1, KUN57450.1, KUN57389.1, KUN57390.1, KUN57459.1, KUN56058.1, KUN55469.1, KUN53265.1
Mixed, incl. Outer membrane, and Lectin: KUN74572.1, KUN74600.1, KUN74624.1, KUN72322.1, KUN71181.1, KUN68926.1, KUN69022.1, KUN69338.1, KUN62043.1, KUN61529.1, KUN59781.1, KUN58580.1, KUN57968.1, KUN57998.1, KUN58054.1, KUN57450.1, KUN57389.1, KUN57390.1, KUN57459.1, KUN56058.1, KUN55469.1, KUN53265.1
Mixed, incl. Outer membrane, and Lectin: KUN74600.1, KUN71181.1, KUN68926.1, KUN62043.1, KUN59781.1, KUN58580.1, KUN57968.1, KUN58054.1, KUN57450.1, KUN57389.1, KUN57390.1, KUN53265.1
Mixed, incl. Rhamnogalacturonase B, and Lectin: KUN71181.1, KUN62043.1, KUN58580.1, KUN58054.1, KUN53265.1
Mixed, incl. Protein of unknown function DUF3500, and NmrA-like domain: KUN74572.1, KUN72322.1, KUN69022.1, KUN69338.1, KUN57998.1, KUN56058.1
Galactosidase activity, and Glycoside hydrolase, family 29: KUN74424.1, KUN74469.1, KUN74472.1, KUN74473.1, KUN74537.1, KUN74904.1, KUN74543.1, KUN74563.1, KUN74564.1, KUN74918.1, KUN74732.1, KUN72975.1, KUN72976.1, AQJ46_12645, KUN72326.1, KUN72350.1, KUN70996.1, KUN68913.1, KUN68032.1, KUN67867.1, KUN67868.1, KUN67890.1, KUN67891.1, KUN67869.1, KUN67870.1, KUN67871.1, KUN67872.1, KUN67873.1, KUN67361.1, KUN64721.1, KUN63712.1, KUN62578.1, KUN62579.1, KUN61544.1, KUN61739.1, KUN61662.1, KUN61201.1, KUN61423.1, KUN61313.1, KUN61369.1, KUN60317.1, KUN60446.1, KUN60447.1, KUN59479.1, KUN59193.1, KUN58996.1, KUN58997.1, KUN59026.1, KUN58110.1, KUN53989.1
Galactosidase activity, and NPCBM-associated, NEW3 domain of alpha-galactosidase: KUN74469.1, KUN74472.1, KUN74473.1, KUN74537.1, KUN74543.1, KUN74918.1, KUN74732.1, KUN72975.1, KUN72976.1, AQJ46_12645, KUN72326.1, KUN72350.1, KUN70996.1, KUN68913.1, KUN68032.1, KUN67867.1, KUN67868.1, KUN67890.1, KUN67891.1, KUN67869.1, KUN67870.1, KUN67871.1, KUN67872.1, KUN67873.1, KUN67361.1, KUN63712.1, KUN62578.1, KUN61544.1, KUN61662.1, KUN61201.1, KUN61313.1, KUN61369.1, KUN60447.1, KUN59479.1, KUN59193.1, KUN59026.1, KUN58110.1, KUN53989.1
Galactosidase activity: KUN74469.1, KUN74472.1, KUN74473.1, KUN74537.1, KUN74543.1, KUN74918.1, KUN74732.1, KUN72975.1, KUN72976.1, AQJ46_12645, KUN72326.1, KUN72350.1, KUN70996.1, KUN68913.1, KUN68032.1, KUN67361.1, KUN63712.1, KUN62578.1, KUN61544.1, KUN61662.1, KUN61201.1, KUN61313.1, KUN60447.1, KUN59479.1, KUN59193.1, KUN53989.1
Mixed, incl. Alpha galactosidase, C-terminal beta sandwich domain, and Aldose 1-epimerase: KUN74537.1, KUN74543.1, KUN74732.1, KUN72326.1, KUN72350.1, KUN70996.1, KUN68032.1, KUN62578.1, KUN61201.1, KUN61313.1, KUN59479.1, KUN53989.1
Alpha galactosidase, C-terminal beta sandwich domain, and Aldose 1-epimerase: KUN74543.1, KUN74732.1, KUN72350.1, KUN68032.1, KUN61201.1
